Metabolic network rhea_HALSA of Halobacterium salinarum (strain ATCC 700922 / JCM 11081 / NRC-1) (Halobacterium halobium): one group of reactions.

- catalase peroxidase: AH2 + H2O2 <=> A + 2 H2O [generic compartment 1]. Genes: katG
- catalase peroxidase: 2 H2O2 <=> O2 + 2 H2O [generic compartment 1]. Genes: katG

Group: Oxidoreductases: acting on a peroxide as acceptor (EC 1.11)
